Organism: Alkalicella caledoniensis LB2, genome GCF_014467015.1 (Clostridia); 1 of 3 orthologous groups of one pathway present.

- SrkA, Homoserine kinase (COG2334; EC 2.7.1.39): HYG86_RS00135 (WP_213166972.1, 266 aa), HYG86_RS01255 (WP_213167161.1, 329 aa), HYG86_RS05010 (WP_213167831.1, 332 aa), HYG86_RS05080 (WP_213167845.1, 331 aa)
  L-homoserine + ATP = O-phospho-L-homoserine + ADP + H(+)
Not found in this genome: ThrB (COG0083), ThrC (COG0498)

Pathway or system: Threonine biosynthesis.
